Organism: Roseburia hominis A2-183. Proteins placed by automatic annotation (unreviewed entries).

Member: acyl phosphate:glycerol-3-phosphate acyltransferase (EC 2.3.1.275). Genes: plsY (RHOM_09705, G2SXL5)
  an acyl phosphate + sn-glycerol 3-phosphate = a 1-acyl-sn-glycero-3-phosphate + phosphate [RHEA:34075]
Member: phosphate acyltransferase (EC 2.3.1.274). Genes: plsX (RHOM_09850, G2SXP4)
  a fatty acyl-[ACP] + phosphate = an acyl phosphate + holo-[ACP] [RHEA:42292]

Pathway: phospholipid metabolism (lipid metabolism) in Roseburia hominis A2-183.
